# Biotin metabolism - Esox lucius (northern pike)
KEGG pathway els00780
Organism: Esox lucius (northern pike) (Eukaryotes > Animals > Fishes > other Teleostei)
Derived from the reference map by orthology, which does not show that the pathway is active here.
Class: Metabolism > Metabolism of cofactors and vitamins

Biotin (vitamin H or vitamin B7) is the essential cofactor of biotin-dependent carboxylases, such as pyruvate carboxylase and acetyl-CoA carboxylase. Mammals cannot synthesize biotin, while in bacteria, fungi, and plants it is synthesized from pimelate thioester through different pathways. In E. coli and many organisms, pimelate thioester is derived from malonyl-ACP. The pathway starts with the methylation to malonyl-ACP methyl ester, followed by the fatty acid chain elongation cycle to form pimeloyl-ACP methyl ester, which is then demethylated to form pimeloyl-ACP. Pimeloyl-ACP is converted to biotin through the final four steps in the biotin bicyclic ring assembly, which are conserved among biotin-producing organisms. In B. subtilis, biotin is derived from pimeloyl-ACP formed by oxidative cleavage of long-chain acyl-ACPs. Some bacteria synthesize biotin from pimeloyl-CoA derived from pimelate. Biotin is covalently attached to biotin-dependent carboxylase by biotin protein ligase, also known as holocarboxylase synthase in mammals, to form an active holocarboxylase. After degradation of the biotinylated carboxylase into biocytin, it is further degraded by biotinidase to release free biotin, which is recycled in holocarboxylase synthesis. Biotin is catabolized by beta-oxidation of the valeric acid side chain or oxidation of sulfur in the heterocyclic ring.

Reactions:
Malonyl-[acp] methyl ester => 3-Ketoglutaryl-[acp] methyl ester. Malonyl-[acp] methyl ester + Malonyl-[acyl-carrier protein] <=> 3-Ketoglutaryl-[acp] methyl ester + CO2 + Acyl-carrier protein (R10115, EC 2.3.1.179). Catalysed by 3-oxoacyl-[acyl-carrier-protein] synthase II: oxsm (105012552).
Glutaryl-[acp] methyl ester => 3-Ketopimeloyl-[acp] methyl ester. Glutaryl-[acp] methyl ester + Malonyl-[acyl-carrier protein] <=> 3-Ketopimeloyl-[acp] methyl ester + CO2 + Acyl-carrier protein (R10119, EC 2.3.1.179). Catalysed by 3-oxoacyl-[acyl-carrier-protein] synthase II: oxsm.
Biotin => Biotinyl-5'-AMP. ATP + Biotin <=> Diphosphate + Biotinyl-5'-AMP (R01074, EC 6.3.4.10, 6.3.4.11, 6.3.4.15, 6.3.4.9). Catalysed by biotin---protein ligase: hlcs (105023991).
Biotinyl-5'-AMP => Holo-[carboxylase]. Biotinyl-5'-AMP + Apo-[carboxylase] <=> AMP + Holo-[carboxylase] (R05145, EC 6.3.4.10, 6.3.4.11, 6.3.4.15, 6.3.4.9). Catalysed by biotin---protein ligase: hlcs.
Biocytin => L-Lysine + Biotin. Biocytin + H2O <=> Biotin + L-Lysine (R01077, EC 3.5.1.12). Catalysed by biotinidase: btd (105012460).

Compounds on the reference map, across all species:
L-Lysine; Urea; Biotin; 7,8-Diaminononanoate; Pimeloyl-CoA; 8-Amino-7-oxononanoate; Malonyl-[acyl-carrier protein]; Biotinyl-CoA; Dethiobiotin; Pimelate; Biocytin; Biotinyl-5'-AMP; Holo-[carboxylase]; Malonyl-[acp] methyl ester; Pimeloyl-[acyl-carrier protein]; Pimeloyl-[acyl-carrier protein] methyl ester; 3-Ketoglutaryl-[acp] methyl ester; 3-Hydroxyglutaryl-[acp] methyl ester; Enoylglutaryl-[acp] methyl ester; Glutaryl-[acp] methyl ester; 3-Ketopimeloyl-[acp] methyl ester; 3-Hydroxypimeloyl-[acp] methyl ester; Enoylpimeloyl-[acp] methyl ester; Bisnorbiotin; Tetranorbiotin; Biotin sulfoxide; Biotin sulfone; Long-chain acyl-[acyl-carrier protein]; 8-Amino-7-(carboxyamino)nonanoate

Related pathways:
Fatty acid biosynthesis; Lysine degradation
